L-valine biosynthesis in Devosia soli

Class: Amino-acid biosynthesis. Proteins placed by automatic annotation (unreviewed entries).

Sub-pathway: L-valine from pyruvate
Step 1 of 4: acetolactate synthase (EC 2.2.1.6). Genes: GGR20_001211 (A0A7W6IL53), GGR20_001212 (A0A7W6IM56)
  2 pyruvate + H(+) = (2S)-2-acetolactate + CO2 [RHEA:25249]
Step 2 of 4: ketol-acid reductoisomerase (NADP(+)) (EC 1.1.1.86); ketol-acid reductoisomerase [NAD(P)(+)] (EC 1.1.1.383). Genes: ilvC (GGR20_001201, A0A7W6IMB5)
  (2R)-2,3-dihydroxy-3-methylbutanoate + NADP(+) = (2S)-2-acetolactate + NADPH + H(+) [RHEA:22068]
  (2R,3R)-2,3-dihydroxy-3-methylpentanoate + NADP(+) = (S)-2-ethyl-2-hydroxy-3-oxobutanoate + NADPH + H(+) [RHEA:13493]
Step 3 of 4: dihydroxy-acid dehydratase (EC 4.2.1.9). Genes: ilvD (GGR20_002222, A0A7W6NCA5)
  (2R)-2,3-dihydroxy-3-methylbutanoate = 3-methyl-2-oxobutanoate + H2O [RHEA:24809]
  (2R,3R)-2,3-dihydroxy-3-methylpentanoate = (S)-3-methyl-2-oxopentanoate + H2O [RHEA:27694]
Step 4 of 4: branched-chain-amino-acid transaminase (EC 2.6.1.42). Genes: ilvE (GGR20_001497, A0A7W6ILH9)
  L-isoleucine + 2-oxoglutarate = (S)-3-methyl-2-oxopentanoate + L-glutamate [RHEA:24801]
  L-valine + 2-oxoglutarate = 3-methyl-2-oxobutanoate + L-glutamate [RHEA:24813]
  L-leucine + 2-oxoglutarate = 4-methyl-2-oxopentanoate + L-glutamate [RHEA:18321]
